Sphingolipid metabolism

Organism: Rattus norvegicus
Source: Reactome R-RNO-428157; GO: sphingolipid metabolic process (GO:0006665)

Inferred computationally, by protein orthology, from the curated human pathway; names of forms and residue numbers follow that pathway's proteins.

References, PMID: 28295942, 12011104, 18216770, 18165232

Parent pathway: Metabolism of lipids
Contains the pathways:
- Sphingolipid de novo biosynthesis
- Glycosphingolipid metabolism
- Sphingolipid catabolism

Members (sub-pathways included) (94): A0A1W2Q645, A0A8I6ARL7, A0A8I6GC53, A4galt, Abcc1, Abcg2, Acer1, Acer2, Acer3, Aldh3a2, Aldh3b1, Aldh3b2, Arsa, Arsb, Arsg, Arsi, Arsj, Arsk, Arsl, Asah1, Asah2, B3galnt1, B3galt4, B3gnt5, B4galnt1, B4galt5, B4galt6, Cerk, Cers2, Cers3, Cers4, Cers5, Cers6, Ctsa, Cyb5b, Degs1, Degs2, Enpp7, F7F646, Fa2h, Fut1, Fut2, Gal3st1, Galc, Gba1, Gba2, Gba3, Gla, Glb1, Glb1l, Glb1l2, Glb1l3, Gm2a, Hexa, Hexb, Kdsr, M0R3S4, M6pr, Mfsd2b, Neu1, Neu2, Neu3, Neu4, Ormdl2, Ormdl3, Plpp1, Plpp2, Plpp3, Psap, Q6AYB2, Sgms1, Sgms2, Sgpl1, Sgpp1, Sgpp2, Smpd1, Smpd2, Smpd3, Smpd4, Sphk1, Spns2, Sptlc1, Sptlc2, Sptlc3, Sptssa, St3gal2, St3gal3, St3gal5, St6galnac5, St8sia5, Sts, Sumf1, Ugcg, Ugt8